MapMan bin: Cell cycle organisation > cell cycle control > cyclin-dependent regulation > cyclin-dependent protein kinase inhibitor activities
Species: Setaria viridis
Database: MapMan bin assignment (PLAZA 5.0)
Identifier: 13.1.1.3
Parent bin: Cell cycle organisation > cell cycle control > cyclin-dependent regulation
Child terms with annotated genes: Cell cycle organisation > cell cycle control > cyclin-dependent regulation > cyclin-dependent protein kinase inhibitor activities > inhibitor (KRP/ICK) (6); Cell cycle organisation > cell cycle control > cyclin-dependent regulation > cyclin-dependent protein kinase inhibitor activities > inhibitor (SIM) (12)

Cell cycle organisation > cell cycle control > cyclin-dependent regulation > cyclin-dependent protein kinase inhibitor activities > inhibitor (KRP/ICK) (6):
- LOC117866896 (cyclin-dependent kinase inhibitor 3)
- LOC117835921 (cyclin-dependent kinase inhibitor 1)
- Sevir.2G241551
- LOC117851817 (cyclin-dependent kinase inhibitor 1)
- LOC117840996 (cyclin-dependent kinase inhibitor 4)
- LOC117840469 (cyclin-dependent kinase inhibitor 5)

Cell cycle organisation > cell cycle control > cyclin-dependent regulation > cyclin-dependent protein kinase inhibitor activities > inhibitor (SIM) (12):
LOC117836736, LOC117837562, LOC117840490, LOC117842738, LOC117848270, LOC117851799, LOC117858196, LOC117859801, Sevir.1G066200, Sevir.1G096500, Sevir.1G158000, Sevir.2G416000
